# Kalax.0225s0012 targets

Organism: Kalanchoe marnieriana
Source: PlantRegMap
Method: promoter scan with the factor's binding motif, no further support

Genes with the motif in their promoter (489):
Kalax.0276s0037, Kalax.0140s0061, Kalax.0563s0014, Kalax.0903s0010, Kalax.0162s0034, Kalax.0038s0103, Kalax.0276s0009, Kalax.0035s0101, Kalax.0244s0009, Kalax.0014s0017, Kalax.0052s0107, Kalax.0003s0122, Kalax.0065s0076, Kalax.0014s0075, Kalax.0098s0018, Kalax.0079s0013, Kalax.0179s0073, Kalax.0114s0020, Kalax.0612s0015, Kalax.0195s0041, Kalax.0027s0004, Kalax.0090s0011, Kalax.0336s0013, Kalax.0345s0007, Kalax.0681s0011,
Kalax.0034s0021, Kalax.0110s0083, Kalax.0355s0024, Kalax.0091s0113, Kalax.0076s0043, Kalax.0116s0050, Kalax.0825s0003, Kalax.0213s0006, Kalax.0020s0167, Kalax.0204s0082, Kalax.0105s0065, Kalax.0018s0158, Kalax.0009s0162, Kalax.0973s0011, Kalax.0038s0177, Kalax.0155s0010, Kalax.0704s0004, Kalax.0062s0081, Kalax.0056s0136, Kalax.0105s0084, Kalax.0134s0001, Kalax.0758s0002, Kalax.0619s0002, Kalax.0281s0036, Kalax.0342s0033,
Kalax.0067s0041, Kalax.1130s0008, Kalax.0053s0137, Kalax.0628s0003, Kalax.0281s0016, Kalax.0743s0010, Kalax.1273s0007, Kalax.0651s0013, Kalax.0409s0037, Kalax.0508s0013, Kalax.0450s0027, Kalax.1092s0013, Kalax.0527s0011, Kalax.0009s0087, Kalax.0740s0007, Kalax.0276s0013, Kalax.0124s0068, Kalax.0413s0005, Kalax.0002s0037, Kalax.0004s0070, Kalax.0152s0031, Kalax.1269s0001, Kalax.0307s0015, Kalax.0049s0020, Kalax.0204s0083,
Kalax.0101s0048, Kalax.0014s0091, Kalax.1299s0004, Kalax.0409s0036, Kalax.0042s0031, Kalax.0117s0095, Kalax.0661s0007, Kalax.0013s0099, Kalax.0203s0018, Kalax.0973s0010, Kalax.0277s0008, Kalax.0838s0009, Kalax.0441s0048, Kalax.0050s0045, Kalax.0007s0125, Kalax.0004s0320, Kalax.0055s0122, Kalax.0100s0084, Kalax.0179s0062, Kalax.0439s0004, Kalax.0240s0037, Kalax.0351s0020, Kalax.0014s0026, Kalax.0095s0067, Kalax.0117s0010,
Kalax.0470s0001, Kalax.0084s0041, Kalax.0416s0019, Kalax.1369s0003, Kalax.0272s0023, Kalax.0084s0045, Kalax.0199s0043, Kalax.0020s0035, Kalax.0137s0035, Kalax.0016s0067, Kalax.0070s0086, Kalax.0401s0002, Kalax.0021s0144, Kalax.0885s0002, Kalax.0762s0003, Kalax.0003s0114, Kalax.0862s0008, Kalax.0024s0111, Kalax.0002s0180, Kalax.0090s0030, Kalax.0027s0166, Kalax.0433s0011, Kalax.0104s0072, Kalax.0912s0001, Kalax.0034s0022,
Kalax.0081s0006, Kalax.1004s0008, Kalax.0977s0004, Kalax.0030s0060, Kalax.0003s0065, Kalax.0310s0053, Kalax.0319s0050, Kalax.0354s0014, Kalax.0098s0061, Kalax.0298s0038, Kalax.0006s0241, Kalax.0190s0012, Kalax.0705s0002, Kalax.0217s0002, Kalax.0155s0017, Kalax.0186s0015, Kalax.0015s0111, Kalax.0088s0041, Kalax.0185s0039, Kalax.0226s0022, Kalax.1236s0009, Kalax.0609s0002, Kalax.0128s0036, Kalax.0176s0062, Kalax.0307s0014,
Kalax.0007s0005, Kalax.0186s0035, Kalax.0005s0294, Kalax.0115s0007, Kalax.0445s0020, Kalax.1079s0007, Kalax.0065s0101, Kalax.0118s0046, Kalax.0067s0124, Kalax.0396s0008, Kalax.0923s0002, Kalax.0007s0043, Kalax.0021s0104, Kalax.0902s0006, Kalax.0057s0137, Kalax.0502s0026, Kalax.0644s0013, Kalax.0268s0023, Kalax.0155s0009, Kalax.0710s0029, Kalax.0008s0131, Kalax.0324s0021, Kalax.0440s0007, Kalax.0495s0020, Kalax.0844s0014,
Kalax.0417s0014, Kalax.0177s0046, Kalax.0245s0005, Kalax.0830s0004, Kalax.0595s0009, Kalax.0057s0136, Kalax.0322s0013, Kalax.0396s0013, Kalax.0097s0062, Kalax.0029s0161, Kalax.0164s0101, Kalax.0376s0018, Kalax.0055s0074, Kalax.0300s0003, Kalax.0115s0087, Kalax.0143s0047, Kalax.0073s0101, Kalax.0330s0010, Kalax.0512s0012, Kalax.0587s0006, Kalax.0527s0002, Kalax.0282s0022, Kalax.0115s0090, Kalax.0471s0032, Kalax.0089s0088,
Kalax.0826s0016, Kalax.0005s0300, Kalax.0069s0085, Kalax.0492s0011, Kalax.1063s0003, Kalax.0540s0023, Kalax.0239s0056, Kalax.0884s0014, Kalax.0672s0007, Kalax.0248s0036, Kalax.0969s0005, Kalax.0041s0093, Kalax.0022s0068, Kalax.0504s0005, Kalax.0374s0005, Kalax.0543s0022, Kalax.0073s0053, Kalax.0185s0022, Kalax.0181s0036, Kalax.0312s0026, Kalax.0088s0095, Kalax.0616s0008, Kalax.0216s0068, Kalax.0571s0001, Kalax.0257s0021,
Kalax.0634s0024, Kalax.0058s0052, Kalax.0050s0012, Kalax.0065s0037, Kalax.0979s0009, Kalax.0088s0004, Kalax.0236s0008, Kalax.0072s0097, Kalax.0012s0025, Kalax.0015s0169, Kalax.0024s0081, Kalax.0077s0001, Kalax.0050s0042, Kalax.0415s0026, Kalax.0658s0031, Kalax.1112s0003, Kalax.0692s0002, Kalax.0037s0055, Kalax.0721s0007, Kalax.0899s0014, Kalax.0491s0013, Kalax.0001s0049, Kalax.0104s0103, Kalax.0023s0137, Kalax.0758s0003,
Kalax.0371s0034, Kalax.0270s0037, Kalax.0043s0105, Kalax.0875s0010, Kalax.0126s0040, Kalax.0254s0022, Kalax.0218s0039, Kalax.0603s0002, Kalax.0544s0010, Kalax.0168s0014, Kalax.0241s0067, Kalax.0596s0037, Kalax.0092s0107, Kalax.0804s0018, Kalax.0598s0016, Kalax.0126s0072, Kalax.0830s0007, Kalax.0283s0025, Kalax.0803s0016, Kalax.0456s0029, Kalax.1079s0008, Kalax.0510s0035, Kalax.0014s0117, Kalax.0478s0023, Kalax.0576s0002,
Kalax.0224s0016, Kalax.0975s0009, Kalax.0133s0009, Kalax.0747s0014, Kalax.0052s0068, Kalax.0061s0038, Kalax.0570s0012, Kalax.0006s0278, Kalax.0207s0017, Kalax.0010s0107, Kalax.1238s0003, Kalax.0461s0030, Kalax.0070s0017, Kalax.0546s0020, Kalax.0080s0049, Kalax.0632s0003, Kalax.0058s0074, Kalax.0129s0032, Kalax.0060s0068, Kalax.0850s0009, Kalax.0753s0013, Kalax.0523s0006, Kalax.0329s0030, Kalax.0581s0021, Kalax.0165s0012,
Kalax.0013s0081, Kalax.0065s0038, Kalax.0500s0019, Kalax.0073s0061, Kalax.0040s0118, Kalax.0175s0025, Kalax.0042s0001, Kalax.0010s0093, Kalax.0017s0149, Kalax.0297s0011, Kalax.0166s0052, Kalax.1363s0002, Kalax.1579s0003, Kalax.0060s0025, Kalax.1118s0001, Kalax.1178s0001, Kalax.1183s0004, Kalax.0065s0018, Kalax.0012s0181, Kalax.1048s0002, Kalax.0142s0057, Kalax.0050s0034, Kalax.0280s0043, Kalax.0385s0027, Kalax.0470s0015,
Kalax.0228s0014, Kalax.0215s0048, Kalax.0009s0093, Kalax.0128s0049, Kalax.0341s0003, Kalax.0614s0020, Kalax.0002s0328, Kalax.0031s0121, Kalax.0874s0009, Kalax.0208s0047, Kalax.0132s0032, Kalax.0239s0028, Kalax.0112s0014, Kalax.0643s0015, Kalax.0125s0060, Kalax.0643s0030, Kalax.0088s0070, Kalax.0042s0080, Kalax.0007s0103, Kalax.1579s0002, Kalax.0038s0107, Kalax.0204s0038, Kalax.0556s0019, Kalax.1350s0004, Kalax.0601s0002,
Kalax.0262s0052, Kalax.0412s0005, Kalax.0243s0018, Kalax.0254s0010, Kalax.0063s0087, Kalax.0711s0002, Kalax.0045s0111, Kalax.1046s0008, Kalax.0065s0070, Kalax.0740s0019, Kalax.0440s0028, Kalax.0073s0043, Kalax.0475s0005, Kalax.0213s0005, Kalax.0098s0060, Kalax.0442s0047, Kalax.0596s0032, Kalax.0040s0035, Kalax.0044s0096, Kalax.0058s0033, Kalax.0142s0025, Kalax.0016s0114, Kalax.0151s0020, Kalax.0854s0021, Kalax.0293s0004,
Kalax.1091s0001, Kalax.0267s0054, Kalax.0108s0027, Kalax.0508s0016, Kalax.0091s0019, Kalax.0207s0022, Kalax.0871s0009, Kalax.0217s0063, Kalax.0001s0278, Kalax.1012s0007, Kalax.0017s0189, Kalax.0123s0021, Kalax.0146s0057, Kalax.1078s0002, Kalax.0875s0017, Kalax.0089s0081, Kalax.0124s0059, Kalax.1209s0001, Kalax.0112s0080, Kalax.0119s0011, Kalax.0058s0060, Kalax.1058s0008, Kalax.0043s0048, Kalax.0451s0048, Kalax.0578s0004,
Kalax.0385s0050, Kalax.1183s0008, Kalax.0029s0015, Kalax.0740s0013, Kalax.0273s0030, Kalax.1001s0005, Kalax.0107s0020, Kalax.0085s0106, Kalax.0206s0040, Kalax.1255s0005, Kalax.1382s0002, Kalax.0569s0003, Kalax.0005s0185, Kalax.0206s0015, Kalax.0189s0034, Kalax.0176s0037, Kalax.0039s0136, Kalax.0475s0007, Kalax.1014s0009, Kalax.0066s0096, Kalax.1285s0004, Kalax.0482s0021, Kalax.0136s0077, Kalax.0843s0007, Kalax.0390s0021,
Kalax.0283s0019, Kalax.0387s0055, Kalax.1182s0001, Kalax.0038s0104, Kalax.0139s0039, Kalax.0136s0100, Kalax.0321s0033, Kalax.1023s0001, Kalax.0616s0006, Kalax.0247s0048, Kalax.0594s0013, Kalax.0279s0007, Kalax.0147s0045, Kalax.0064s0117, Kalax.0708s0021, Kalax.1017s0004, Kalax.0556s0011, Kalax.0403s0013, Kalax.0563s0004, Kalax.0018s0002, Kalax.0989s0012, Kalax.0394s0018, Kalax.0538s0016, Kalax.0147s0070, Kalax.0199s0044,
Kalax.0356s0001, Kalax.1074s0004, Kalax.0004s0296, Kalax.1078s0004, Kalax.0945s0005, Kalax.0413s0033, Kalax.0106s0022, Kalax.0566s0014, Kalax.0172s0055, Kalax.0415s0020, Kalax.0101s0039, Kalax.0639s0007, Kalax.0172s0042, Kalax.0060s0047, Kalax.0422s0018, Kalax.0001s0134, Kalax.0275s0008, Kalax.0011s0050, Kalax.0321s0032, Kalax.0046s0031, Kalax.0102s0028, Kalax.0054s0125, Kalax.1139s0005, Kalax.0392s0026, Kalax.0791s0007,
Kalax.1140s0001, Kalax.0019s0135, Kalax.1406s0001, Kalax.0286s0033, Kalax.0085s0012, Kalax.0435s0032, Kalax.0123s0038, Kalax.0082s0088, Kalax.0506s0004, Kalax.0064s0047, Kalax.1129s0012, Kalax.0546s0015, Kalax.0464s0015, Kalax.0308s0024
